Organism: Mariprofundus erugo. Proteins placed by automatic annotation (unreviewed entries).

Other members. Genes: FEF65_01600 (A0A5R9GWF0)

Pathway: bacterial cellulose biosynthesis (glycan metabolism) in Mariprofundus erugo.
